Phytobacter diazotrophicus TA9730

Carbohydrate-active enzymes of this genome, by CAZy family (locus or protein name [GenBank protein]).
Taxonomy ID: 395631
Lineage: cellular organisms; Bacteria; Pseudomonadati; Pseudomonadota; Gammaproteobacteria; Enterobacterales; Enterobacteriaceae; Phytobacter
Glycoside Hydrolases (GH) in 71 proteins; GlycosylTransferases (GT) in 50 proteins; Polysaccharide Lyases (PL) in 1 proteins; Carbohydrate Esterases (CE) in 6 proteins; Carbohydrate-Binding Modules (CBM) in 14 proteins

GH1
  PDTA9730_36720 [BEG83216.1]
  PDTA9730_16270 (AscB) [BEG81171.1]
  PDTA9730_36730 [BEG83217.1]
  PDTA9730_14740 [BEG81018.1]
  PDTA9730_36480 [BEG83192.1]
  PDTA9730_14220 [BEG80966.1]
  PDTA9730_09410 [BEG80485.1]
  PDTA9730_10710 [BEG80615.1]
  PDTA9730_08800 (BglA) [BEG80424.1]
  PDTA9730_00440 [BEG79588.1]
GH2
  PDTA9730_25110 [BEG82055.1]
  PDTA9730_40830 [BEG83627.1]
  PDTA9730_54830 (LacZ) [BEG85027.1]
GH3
  PDTA9730_16340 (BglX) [BEG81178.1]
  PDTA9730_20430 (NagZ) [BEG81587.1]
GH4
  PDTA9730_12740 [BEG80818.1]
  PDTA9730_21460 (CelF) [BEG81690.1]
  PDTA9730_00210 [BEG79565.1]
GH5+CBM35
  PDTA9730_14210 [BEG80965.1]
GH8
  PDTA9730_02310 [BEG79775.1]
  PDTA9730_09150 [BEG80459.1]
  PDTA9730_02390 (BcsZ) [BEG79783.1]
GH13
  PDTA9730_47110 (TreC) [BEG84255.1]
  PDTA9730_19110 (AmyA) [BEG81455.1]
  PDTA9730_26190 (TreY) [BEG82163.1]
  PDTA9730_01800 [BEG79724.1]
GH15
  PDTA9730_16130 [BEG81157.1]
GH23
  PDTA9730_31370 (EmtA) [BEG82681.1]
  PDTA9730_12430 (MltF) [BEG80787.1]
  PDTA9730_45440 (SltY) [BEG84088.1]
  PDTA9730_08200 (MltC) [BEG80364.1]
GH23+CBM50+CBM50
  PDTA9730_42950 (MltD) [BEG83839.1]
GH24
  PDTA9730_24360 [BEG81980.1]
  PDTA9730_18520 [BEG81396.1]
  PDTA9730_34810 [BEG83025.1]
  PDTA9730_33730 (RrrD) [BEG82917.1]
  PDTA9730_32190 [BEG82763.1]
GH28
  PDTA9730_01130 [BEG79657.1]
GH31
  PDTA9730_20930 [BEG81637.1]
  PDTA9730_36420 [BEG83186.1]
GH32
  PDTA9730_07860 [BEG80330.1]
GH33
  PDTA9730_25390 [BEG82083.1]
GH37
  PDTA9730_31340 [BEG82678.1]
  PDTA9730_02540 (TreF) [BEG79798.1]
GH43
  PDTA9730_44140 [BEG83958.1]
GH43+CBM91
  PDTA9730_46460 [BEG84190.1]
  PDTA9730_10490 [BEG80593.1]
  PDTA9730_52250 [BEG84769.1]
GH73
  PDTA9730_20140 (FlgJ) [BEG81558.1]
GH77
  PDTA9730_03810 (MalQ) [BEG79925.1]
GH88
  PDTA9730_52190 [BEG84763.1]
GH102
  PDTA9730_09660 (MltA) [BEG80510.1]
GH103
  PDTA9730_10870 (MltB) [BEG80631.1]
GH104
  PDTA9730_11590 [BEG80703.1]
  PDTA9730_33860 (fragment) [BEG82930.1]
GH105
  PDTA9730_33010 [BEG82845.1]
GH109
  PDTA9730_55550 (fragment) [BEG85099.1]
GH127
  PDTA9730_01620 [BEG79706.1]
GH186
  PDTA9730_27730 [BEG82317.1]
  PDTA9730_19820 (MdoG) [BEG81526.1]
GHnc
  PDTA9730_00250 [BEG79569.1]
  PDTA9730_01810 [BEG79725.1]
  PDTA9730_54320 [BEG84976.1]
  PDTA9730_56930 [BEG85237.1]
  PDTA9730_20330 (YceG) [BEG81577.1]
GT2
  PDTA9730_19830 (MdoH) [BEG81527.1]
  PDTA9730_17010 [BEG81245.1]
  PDTA9730_16830 (WcaE) [BEG81227.1]
  PDTA9730_16790 (WcaA) [BEG81223.1]
  PDTA9730_23780 [BEG81922.1]
  PDTA9730_17120 [BEG81256.1]
  PDTA9730_29840 (PgaC) [BEG82528.1]
  PDTA9730_39570 (ArnC) [BEG83501.1]
  PDTA9730_01250 [BEG79669.1]
  PDTA9730_01270 [BEG79671.1]
  PDTA9730_02370 (Bcsa_1) [BEG79781.1]
  PDTA9730_02270 [BEG79771.1]
  PDTA9730_09210 (Bcsa_2) [BEG80465.1]
  PDTA9730_01400 [BEG79684.1]
  PDTA9730_57070 [BEG85251.1]
GT2+GT2
  PDTA9730_17040 [BEG81248.1]
GT4
  PDTA9730_16880 (WcaI) [BEG81232.1]
  PDTA9730_16940 (WcaL) [BEG81238.1]
  PDTA9730_01320 (WaaB) [BEG79676.1]
  PDTA9730_01290 [BEG79673.1]
  PDTA9730_01280 [BEG79672.1]
GT5
  PDTA9730_03720 (GlgA) [BEG79916.1]
GT8
  PDTA9730_42090 [BEG83753.1]
GT9
  PDTA9730_45960 [BEG84140.1]
  PDTA9730_01360 (RfaF) [BEG79680.1]
  PDTA9730_01350 (RfaC) [BEG79679.1]
  PDTA9730_01300 (RfaQ) [BEG79674.1]
  PDTA9730_01340 [BEG79678.1]
GT19
  PDTA9730_43220 (LpxB) [BEG83866.1]
GT20
  PDTA9730_33270 (OtsA) [BEG82871.1]
GT26
  PDTA9730_50980 (WecG) [BEG84642.1]
GT28
  PDTA9730_44340 (MurG) [BEG83978.1]
GT30
  PDTA9730_01260 (WaaA) [BEG79670.1]
GT35
  PDTA9730_03800 (MalP) [BEG79924.1]
  PDTA9730_03730 (GlgP) [BEG79917.1]
GT41
  PDTA9730_19160 [BEG81460.1]
GT51
  PDTA9730_43520 (MrcB) [BEG83896.1]
  PDTA9730_12770 (PbpC) [BEG80821.1]
  PDTA9730_05680 (MtgA) [BEG80112.1]
  PDTA9730_04000 (MrcA) [BEG79944.1]
GT56
  PDTA9730_51000 [BEG84644.1]
GT83
  PDTA9730_39600 (ArnT) [BEG83504.1]
GT107+GT107
  PDTA9730_07060 [BEG80250.1]
GT119
  PDTA9730_38010 (MrdB) [BEG83345.1]
  PDTA9730_44350 (FtsW) [BEG83979.1]
GT120
  PDTA9730_50990 (WzyE) [BEG84643.1]
GT121
  PDTA9730_01330 [BEG79677.1]
GTnc
  PDTA9730_17080 [BEG81252.1]
  PDTA9730_16810 (WcaC) [BEG81225.1]
  PDTA9730_07020 [BEG80246.1]
PL5
  PDTA9730_26890 [BEG82233.1]
CE4
  PDTA9730_42660 (PuuE) [BEG83810.1]
CE4+GH153
  PDTA9730_29850 (PgaB) [BEG82529.1]
CE8
  PDTA9730_37070 [BEG83251.1]
CE9
  PDTA9730_37740 (Naga_1) [BEG83318.1]
  PDTA9730_51560 (Naga_2) [BEG84700.1]
CE11
  PDTA9730_44280 (LpxC) [BEG83972.1]
CBM34+GH13
  PDTA9730_41550 (MalZ) [BEG83699.1]
CBM48+GH13
  PDTA9730_26180 (Glgx_2) [BEG82162.1]
  PDTA9730_26200 (TreZ) [BEG82164.1]
  PDTA9730_03700 (Glgx_1) [BEG79914.1]
  PDTA9730_03690 (GlgB) [BEG79913.1]
CBM50
  PDTA9730_32700 (MepM) [BEG82814.1]
  PDTA9730_10220 (NlpD) [BEG80566.1]
  PDTA9730_08980 (ActS) [BEG80442.1]
CBM92
  PDTA9730_07900 [BEG80334.1]